L-alanine degradation via dehydrogenase pathway in Aureicoccus marinus

Class: Amino-acid degradation. Proteins placed by automatic annotation (unreviewed entries).

Sub-pathway: NH(3) and pyruvate from L-alanine
Step 1 of 1: alanine dehydrogenase (EC 1.4.1.1). Genes: BST99_12595 (A0A2S7TA33)
  L-alanine + NAD(+) + H2O = pyruvate + NH4(+) + NADH + H(+) [RHEA:18405]
